Heme biosynthesis in Methanomicrobium antiquum DSM 21220

Genome GCF_029633915.1 (Euryarchaeota); 10 of 14 orthologous groups present.

- GlnS, Glutamyl-tRNA synthetase (COG0008; EC 6.1.1.17): L1994_RS07790 (WP_278098883.1, 552 aa)
  tRNA(Glu) + L-glutamate + ATP = L-glutamyl-tRNA(Glu) + AMP + diphosphate
- HemA, Glutamyl-tRNA reductase (COG0373; EC 1.2.1.70): L1994_RS04935 (WP_278100571.1, 427 aa)
  (S)-4-amino-5-oxopentanoate + tRNA(Glu) + NADP(+) = L-glutamyl-tRNA(Glu) + NADPH + H(+)
- HemL, Glutamate-1-semialdehyde aminotransferase (COG0001; EC 5.4.3.8): L1994_RS04945 (WP_278100573.1, 416 aa)
  (S)-4-amino-5-oxopentanoate = 5-aminolevulinate
- HemB, Delta-aminolevulinic acid dehydratase (porphobilinogen synthase) (COG0113; EC 4.2.1.24): L1994_RS04940 (WP_278100572.1, 332 aa)
  2 5-aminolevulinate = porphobilinogen + 2 H2O + H(+)
- HemC, Porphobilinogen deaminase (COG0181; EC 2.5.1.61): L1994_RS04950 (WP_278100574.1, 300 aa)
  4 porphobilinogen + H2O = hydroxymethylbilane + 4 NH4(+)
- HemD, Uroporphyrinogen-III synthase (COG1587; EC 4.2.1.75): L1994_RS09130 (WP_278099134.1, 227 aa)
  hydroxymethylbilane = uroporphyrinogen III + H2O
- HemE, Uroporphyrinogen-III decarboxylase (COG0407; EC 4.1.1.37): L1994_RS02235 (WP_278100068.1, 355 aa)
  uroporphyrinogen III + 4 H(+) = coproporphyrinogen III + 4 CO2
- FldA, Protoporphyrinogen IX dehydrogenase (menaquionone) (COG0716; EC 1.3.5.3): L1994_RS00630 (WP_278099773.1, 160 aa), L1994_RS05700 (WP_278100713.1, 266 aa)
  protoporphyrinogen IX + 3 a quinone = protoporphyrin IX + 3 a quinol
- HemY, Protoporphyrinogen IX oxidase (COG1232; EC 1.3.3.4): L1994_RS07300 (WP_278098798.1, 409 aa), L1994_RS08240 (WP_278098969.1, 440 aa)
  protoporphyrinogen IX + 3 O2 = protoporphyrin IX + 3 H2O2
- CysG2, Siroheme synthase (precorrin-2 oxidase/ferrochelatase domain) (COG1648; EC 1.3.1.76): L1994_RS04930 (WP_278100570.1, 207 aa)
  precorrin-2 + NAD(+) = sirohydrochlorin + NADH + 2 H(+)
Not found in this genome: HemF (COG0408), HemN (COG0635), HemJ (COG1981), HemH (COG0276)
